Glycerol degradation via glycerol kinase pathway in Coniella lustricola

Class: Polyol metabolism. Proteins placed by automatic annotation (unreviewed entries).

Other members. Genes: BD289DRAFT_463921 (A0A2T2ZTB4)
